Chlorella Ohadii GEM (fayazsoleymani/c_ohadii_GEM): 3-phosphoinositide biosynthesis
Organism: Chlorella ohadii
3 reactions and 3 genes.
The model file names no subsystems; reactions are grouped by the subsystem or pathway that their identifiers have in BiGG, VMH, KEGG or MetaCyc, so a group may be only a fragment of its pathway.

- ATP + L-1-phosphatidyl-inositols → CPD-177 + H+ + ADP in the cytoplasm. phosphatidylinositol 3-kinase (EC 2.7.1.137), encoded by KAI7840291.1. KEGG R03362.
- L-arogenate [cytoplasm] + NADP+ [cytoplasm] + 4.74386e-05 prot_KAI7842087.1 [0] → CO2 [cytoplasm] + NADPH [cytoplasm] + L-tyrosine [cytoplasm]. arogenate dehydrogenase (EC 1.3.1.78), encoded by KAI7837343.1. KEGG R00733.
- 1-deoxy-1-imino-D-erythrose 4-phosphate [chloroplast] + H2O [chloroplast] + phosphoenolpyruvate [chloroplast] + 3.17759e-05 prot_KAI7842322.1 [0] → 4-amino-3,4-dideoxy-D-arabino-heptulosonate 7-phosphate [chloroplast] + phosphate [chloroplast]. 3,4-dideosy-4-amino-D-arabino-heptulosonate 7-phosphate synthase, encoded by KAI7841978.1.